Pathway: Flagellar assembly - Periweissella cryptocerci
KEGG pathway wei02040
Organism: Periweissella cryptocerci (Prokaryotes > Bacteria > Bacilli > Periweissella)
Projected from a reference pathway through KEGG orthologs, so not all of it need apply to this organism.
Only part of this genome's gene assignments is listed here.
Class: Cellular Processes > Cell motility

## Genes
rpoD (EQG49_00065): RNA polymerase primary sigma factor [K03086]
